One subsystem of KBase model GCF_000211855.2, a genome-scale metabolic model of Lacinutrix sp. 5H-3-7-4: 5 reactions and 4 genes.
The model file names no subsystems; reactions are grouped by the subsystem or pathway that their identifiers have in BiGG, VMH, KEGG or MetaCyc, so a group may be only a fragment of its pathway.

- H2O + Bactoprenyl diphosphate => Phosphate + 2 H+ + Undecaprenylphosphate in the cytosol. Undecaprenyl-diphosphate phosphohydrolase (EC 3.6.1.27), encoded by LACAL_RS06325. KEGG R05627.
- Undecaprenylphosphate + UDPMurAc(oyl-L-Ala-D-gamma-Glu-L-Lys-D-Ala-D-Ala) <=> UMP + MurAc(oyl-L-Ala-D-gamma-Glu-L-Lys-D-Ala-D-Ala)-diphospho- undecaprenol in the cytosol. UDPMurAc(oyl-L-Ala-D-gamma-Glu-L-Lys-D-Ala-D-Ala):undecaprenyl-phosphate phospho-N-acetylmuramoyl-pentapeptide-transferase (EC 2.7.8.13), encoded by LACAL_RS02810. KEGG R05629.
- Undecaprenylphosphate + UDP-N-acetylmuramoyl-L-alanyl-D-glutamyl-6-carboxy-L-lysyl-D-alanyl- D-alanine <=> UMP + Undecaprenyl-diphospho-N-acetylmuramoyl-L-alanyl-D-glutamyl-meso-2-6-diaminopimeloyl-D-alanyl-D-alanine in the cytosol. UDP-N-acetylmuramoyl-L-alanyl-gamma-D-glutamyl-meso-2,6-diaminopimeloyl-D-alanyl-D-alanine:undecaprenyl-phosphate phospho-N-acetylmuramoyl-pentapeptide-transferase (EC 2.7.8.13), encoded by LACAL_RS02810. KEGG R05630.
- UDP-N-acetylglucosamine + Undecaprenyl-diphospho-N-acetylmuramoyl-L-alanyl-D-glutamyl-meso-2-6-diaminopimeloyl-D-alanyl-D-alanine <=> UDP + Undecaprenyl-diphospho-N-acetylmuramoyl--N-acetylglucosamine-L-ala-D-glu-meso-2-6-diaminopimeloyl-D-ala-D-ala in the cytosol. UDP-N-acetyl-D-glucosamine:undecaprenyl-diphospho-N-acetylmuramoyl-L-alanyl-gamma-D-glutamyl-meso-2,6-diaminopimeloyl-D-alanyl-D-alanine 4-beta-N-acetylglucosaminlytransferase (EC 2.4.1.227), encoded by LACAL_RS06485 and LACAL_RS02795. KEGG R05032.
- UDP-N-acetylglucosamine + MurAc(oyl-L-Ala-D-gamma-Glu-L-Lys-D-Ala-D-Ala)-diphospho- undecaprenol <=> UDP + Undecaprenyl-diphospho-N-acetylmuramoyl-(N-acetylglucosamine)-L-alanyl-gamma-D-glutamyl-L-lysyl-D-alanyl-D-alanine in the cytosol. UDP-N-acetyl-D-glucosamine:N-acetyl-alpha-D-muramyl(oyl-L-Ala-gamma-D-Glu-L-Lys-D-Ala-D-Ala)-diphosphoundecaprenol 4-beta-N-acetylglucosaminlytransferase (EC 2.4.1.227), encoded by LACAL_RS06485 and LACAL_RS02795. KEGG R05662.

Genes: LACAL_RS06485, LACAL_RS02795, LACAL_RS02810, LACAL_RS06325

Subsystem: Peptidoglycan biosynthesis